MapMan bin: RNA processing > organelle machinery > ribonuclease activities > polynucleotide phosphorylase (PNP)
Species: Amborella trichopoda
Database: MapMan bin assignment (PLAZA 5.0)
Identifier: 16.11.1.1
Parent bin: RNA processing > organelle machinery > ribonuclease activities

Genes assigned to this bin (2):
- ATR0697G078
- ATR0078G007
